Pathway: Pantothenate and CoA biosynthesis - Paracoccus aminovorans
KEGG pathway pamn00770
Organism: Paracoccus aminovorans (Prokaryotes > Bacteria > Alphaproteobacteria > Paracoccus)
The steps and any description are KEGG's general ones. This genome's genes are matched to them by orthology.
Class: Metabolism > Metabolism of cofactors and vitamins

Coenzyme A biosynthesis, pantothenate => CoA (module M00120, complete in this genome):
Step 1: Pantothenate => D-4'-Phosphopantothenate. ATP + Pantothenate <=> ADP + D-4'-Phosphopantothenate (R03018, EC 2.7.1.33). Catalysed by type III pantothenate kinase: coaX (JCM7685_0876).
Step 2: D-4'-Phosphopantothenate => (R)-4'-Phosphopantothenoyl-L-cysteine. CTP + D-4'-Phosphopantothenate + L-Cysteine <=> CMP + Diphosphate + (R)-4'-Phosphopantothenoyl-L-cysteine (R04231, EC 6.3.2.5). Catalysed by phosphopantothenoylcysteine decarboxylase / phosphopantothenate---cysteine ligase: JCM7685_1710.
Step 3: (R)-4'-Phosphopantothenoyl-L-cysteine => Pantetheine 4'-phosphate. (R)-4'-Phosphopantothenoyl-L-cysteine <=> Pantetheine 4'-phosphate + CO2 (R03269, EC 4.1.1.36). Catalysed by phosphopantothenoylcysteine decarboxylase / phosphopantothenate---cysteine ligase: JCM7685_1710.
Step 4: Pantetheine 4'-phosphate <=> Dephospho-CoA. ATP + Pantetheine 4'-phosphate <=> Diphosphate + Dephospho-CoA (R03035, EC 2.7.7.3). Catalysed by pantetheine-phosphate adenylyltransferase: coaD (JCM7685_1133).
Step 5: Dephospho-CoA => CoA. ATP + Dephospho-CoA <=> ADP + CoA (R00130, EC 2.7.1.24). Catalysed by dephospho-CoA kinase: coaE (JCM7685_0380).

Pantothenate biosynthesis, valine/L-aspartate => pantothenate (module M00119, partly present):
Step 1: L-Valine <=> 3-Methyl-2-oxobutanoic acid. L-Valine + 2-Oxoglutarate <=> 3-Methyl-2-oxobutanoic acid + L-Glutamate (R01214, EC 2.6.1.42). Catalysed by branched-chain amino acid aminotransferase: ilvE (JCM7685_0307).
Step 2: 3-Methyl-2-oxobutanoic acid => 2-Dehydropantoate. 5,10-Methylenetetrahydrofolate + 3-Methyl-2-oxobutanoic acid + H2O <=> Tetrahydrofolate + 2-Dehydropantoate (R01226, EC 2.1.2.11). Catalysed by 3-methyl-2-oxobutanoate hydroxymethyltransferase: panB (pAMV3p0311).
Step 3: 2-Dehydropantoate <=> (R)-Pantoate. Reaction R02472. No gene is listed for this step.
Step 4: New starting compound: L-Aspartate => beta-Alanine. Reaction R00489. No gene is listed for this step.
Step 5: (R)-Pantoate + beta-Alanine => Pantothenate. ATP + (R)-Pantoate + beta-Alanine <=> AMP + Diphosphate + Pantothenate (R02473, EC 6.3.2.1). Catalysed by pantoate--beta-alanine ligase: panC (pAMV3p0310).

Further reactions:
* 3-Aminopropanal => beta-Alanine. 3-Aminopropanal + NAD+ + H2O <=> beta-Alanine + NADH + H+ (R00904, EC 1.2.1.3). Catalysed by aldehyde dehydrogenase (NAD+): JCM7685_2131, JCM7685_2993.
* Pantetheine 4'-phosphate <=> Dephospho-CoA. Dephospho-CoA + H2O <=> Pantetheine 4'-phosphate + AMP (R03036, EC 3.6.1.9). Catalysed by nucleoside triphosphate diphosphatase: mazG (JCM7685_1785).
* CoA + Apo-[acyl-carrier protein] => Acyl-carrier protein + Adenosine 3',5'-bisphosphate. CoA + Apo-[acyl-carrier protein] <=> Adenosine 3',5'-bisphosphate + Acyl-carrier protein (R01625, EC 2.7.8.7). Catalysed by holo-[acyl-carrier protein] synthase: acpS (JCM7685_2765).
* Pyruvate => (S)-2-Acetolactate. (S)-2-Acetolactate + CO2 <=> 2 Pyruvate (R00226, EC 2.2.1.6). Catalysed by acetolactate synthase I/II/III large subunit: JCM7685_0510, ilvB (JCM7685_0939); acetolactate synthase I/III small subunit: ilvH (JCM7685_0938).
* (S)-2-Acetolactate => (R)-2,3-Dihydroxy-3-methylbutanoate. (R)-2,3-Dihydroxy-3-methylbutanoate + NADP+ <=> (S)-2-Acetolactate + NADPH + H+ (R04439, EC 1.1.1.86). Catalysed by ketol-acid reductoisomerase: ilvC (JCM7685_1328).
* (R)-2,3-Dihydroxy-3-methylbutanoate => 3-Methyl-2-oxobutanoic acid. (R)-2,3-Dihydroxy-3-methylbutanoate <=> 3-Methyl-2-oxobutanoic acid + H2O (R04441, EC 4.2.1.9). Catalysed by dihydroxy-acid dehydratase: pAMV3p0021.
* Pantetheine => Pantetheine 4'-phosphate. ATP + Pantetheine <=> ADP + Pantetheine 4'-phosphate (R02971, EC 2.7.1.33). Catalysed by type III pantothenate kinase: coaX.
* N-((R)-Pantothenoyl)-L-cysteine => (R)-4'-Phosphopantothenoyl-L-cysteine. ATP + N-((R)-Pantothenoyl)-L-cysteine <=> ADP + (R)-4'-Phosphopantothenoyl-L-cysteine (R04391, EC 2.7.1.33). Catalysed by type III pantothenate kinase: coaX.

Modules complete in this genome:
* Valine/isoleucine biosynthesis, pyruvate => valine / 2-oxobutanoate => isoleucine (M00019)
* Coenzyme A biosynthesis, pantothenate => CoA (M00120)
